MapMan bin: Protein homeostasis > ubiquitin-proteasome system > ubiquitin-fold protein deconjugation > RUB deconjugation > COP9 signalosome complex > component CSN8
Species: Salvia bowleyana
Database: MapMan bin assignment (PLAZA 5.0)
Identifier: 19.2.3.3.1.8
Parent bin: Protein homeostasis > ubiquitin-proteasome system > ubiquitin-fold protein deconjugation > RUB deconjugation > COP9 signalosome complex

Genes assigned to this bin (2):
- SalBow6G0151
- SalBow6G5232
